Pentose phosphate pathway in Rufibacter immobilis

Class: Carbohydrate degradation. Proteins placed by automatic annotation (unreviewed entries).

Sub-pathway: D-glyceraldehyde 3-phosphate and beta-D-fructose 6-phosphate from D-ribose 5-phosphate and D-xylulose 5-phosphate (non-oxidative stage)
Step 2 of 3: transaldolase (EC 2.2.1.2). Genes: fsa (EFA69_18450, A0A3M9MRC2)
  D-sedoheptulose 7-phosphate + D-glyceraldehyde 3-phosphate = D-erythrose 4-phosphate + beta-D-fructose 6-phosphate [RHEA:17053]
